One subsystem of AGORA2 Bacteroides thetaiotaomicron VPI 5482, a genome-scale metabolic model of Bacteroides thetaiotaomicron VPI 5482, version 2.01: 115 reactions and 14 genes.

1. 2-methylpropionyl-ACPmalonyl-[acyl-carrier-protein] C-acyltransferase (decarboxylating), EC 2.3.1.41
   2-methylpropionyl-ACP,isobutyryl-ACP + H+ + Malonyl-[acyl-carrier protein] => 4-methyl-3-oxo-pentanoyl-ACP + acyl carrier protein + CO2  (cytosol)
   Genes: (6666666.58896.peg.134 or 6666666.58896.peg.4088) and 6666666.58896.peg.3589

2. 4-methyl-3-oxo-pentanoyl-ACPNADP+ oxidoreductase, EC 1.1.1.100
   4-methyl-3-oxo-pentanoyl-ACP + H+ + NADPH <=> 4-methyl-3-hydroxy-pentanoyl-ACP + NADP+  (cytosol)
   Genes: 6666666.58896.peg.2043 or 6666666.58896.peg.4021 or 6666666.58896.peg.1024 or 6666666.58896.peg.2546

3. 4-methyl-3-hydroxy-pentanoyl-ACP hydro-lyase, EC 4.2.1.59
   4-methyl-3-hydroxy-pentanoyl-ACP => 4-methyl-trans-pent-2-enoyl-ACP + H2O  (cytosol)
   Genes: 6666666.58896.peg.4486

4. 4-methyl-trans-pent-2-enoyl-ACPNAD+ oxidoreductase (A-specific), EC 1.3.1.9
   4-methyl-trans-pent-2-enoyl-ACP + H+ + NADH => 4-methyl-pentanoyl-ACP + NAD+  (cytosol)
   Genes: 6666666.58896.peg.4469

5. 4-methyl-pentanoyl-ACPmalonyl-[acyl-carrier-protein] C-acyltransferase (decarboxylating), EC 2.3.1.41
   4-methyl-pentanoyl-ACP + H+ + Malonyl-[acyl-carrier protein] => 6-methyl-3-oxo-heptanoyl-ACP + acyl carrier protein + CO2  (cytosol)
   Genes: (6666666.58896.peg.134 or 6666666.58896.peg.4088) and 6666666.58896.peg.3589

6. 6-methyl-3-oxo-heptanoyl-ACPNADP+ oxidoreductase, EC 1.1.1.100
   6-methyl-3-oxo-heptanoyl-ACP + H+ + NADPH <=> 6-methyl-3-hydroxy-heptanoyl-ACP + NADP+  (cytosol)
   Genes: 6666666.58896.peg.2043 or 6666666.58896.peg.4021 or 6666666.58896.peg.1024 or 6666666.58896.peg.2546

7. 6-methyl-3-hydroxy-heptanoyl-ACP hydro-lyase, EC 4.2.1.59
   6-methyl-3-hydroxy-heptanoyl-ACP => 6-methyl-trans-hept-2-enoyl-ACP + H2O  (cytosol)
   Genes: 6666666.58896.peg.4486

8. 6-methyl-trans-hept-2-enoyl-ACPNAD+ oxidoreductase (A-specific), EC 1.3.1.9
   6-methyl-trans-hept-2-enoyl-ACP + H+ + NADH => 6-methyl-heptanoyl-ACP + NAD+  (cytosol)
   Genes: 6666666.58896.peg.4469

9. 6-methyl-heptanoyl-ACPmalonyl-[acyl-carrier-protein] C-acyltransferase (decarboxylating), EC 2.3.1.41
   6-methyl-heptanoyl-ACP + H+ + Malonyl-[acyl-carrier protein] => 8-methyl-3-oxo-nonanoyl-ACP + acyl carrier protein + CO2  (cytosol)
   Genes: (6666666.58896.peg.134 or 6666666.58896.peg.4088) and 6666666.58896.peg.3589

10. 8-methyl-3-oxo-nonanoyl-ACPNADP+ oxidoreductase, EC 1.1.1.100
   8-methyl-3-oxo-nonanoyl-ACP + H+ + NADPH <=> 8-methyl-3-hydroxy-nonanoyl-ACP + NADP+  (cytosol)
   Genes: 6666666.58896.peg.2043 or 6666666.58896.peg.4021 or 6666666.58896.peg.1024 or 6666666.58896.peg.2546

11. 8-methyl-3-hydroxy-nonanoyl-ACP hydro-lyase, EC 4.2.1.59
   8-methyl-3-hydroxy-nonanoyl-ACP => 8-methyl-trans-non-2-enoyl-ACP + H2O  (cytosol)
   Genes: 6666666.58896.peg.4486

12. 8-methyl-trans-non-2-enoyl-ACPNAD+ oxidoreductase (A-specific), EC 1.3.1.9
   8-methyl-trans-non-2-enoyl-ACP + H+ + NADH => 8-methyl-nonanoyl-ACP + NAD+  (cytosol)
   Genes: 6666666.58896.peg.4469

13. 8-methyl-nonanoyl-ACPmalonyl-[acyl-carrier-protein] C-acyltransferase (decarboxylating), EC 2.3.1.41
   8-methyl-nonanoyl-ACP + H+ + Malonyl-[acyl-carrier protein] => 10-methyl-3-oxo-undecanoyl-ACP + acyl carrier protein + CO2  (cytosol)
   Genes: (6666666.58896.peg.134 or 6666666.58896.peg.4088) and 6666666.58896.peg.3589

14. 10-methyl-3-oxo-undecanoyl-ACPNADP+ oxidoreductase, EC 1.1.1.100
   10-methyl-3-oxo-undecanoyl-ACP + H+ + NADPH <=> 10-methyl-3-hydroxy-undecanoyl-ACP + NADP+  (cytosol)
   Genes: 6666666.58896.peg.2043 or 6666666.58896.peg.4021 or 6666666.58896.peg.1024 or 6666666.58896.peg.2546

15. 10-methyl-3-hydroxy-undecanoyl-ACP hydro-lyase, EC 4.2.1.59
   10-methyl-3-hydroxy-undecanoyl-ACP => 10-methyl-trans-undec-2-enoyl-ACP + H2O  (cytosol)
   Genes: 6666666.58896.peg.4486

16. 10-methyl-trans-undec-2-enoyl-ACPNAD+ oxidoreductase (A-specific), EC 1.3.1.9
   10-methyl-trans-undec-2-enoyl-ACP + H+ + NADH => 10-methyl-undecanoyl-ACP + NAD+  (cytosol)
   Genes: 6666666.58896.peg.4469

17. 10-methyl-undecanoyl-ACPmalonyl-[acyl-carrier-protein] C-acyltransferase (decarboxylating), EC 2.3.1.41
   10-methyl-undecanoyl-ACP + H+ + Malonyl-[acyl-carrier protein] => 12-methyl-3-oxo-tridecanoyl-ACP + acyl carrier protein + CO2  (cytosol)
   Genes: (6666666.58896.peg.134 or 6666666.58896.peg.4088) and 6666666.58896.peg.3589

18. 12-methyl-3-oxo-tridecanoyl-ACPNADP+ oxidoreductase, EC 1.1.1.100
   12-methyl-3-oxo-tridecanoyl-ACP + H+ + NADPH <=> 12-methyl-3-hydroxy-tridecanoyl-ACP + NADP+  (cytosol)
   Genes: 6666666.58896.peg.2043 or 6666666.58896.peg.4021 or 6666666.58896.peg.1024 or 6666666.58896.peg.2546

19. 12-methyl-3-hydroxy-tridecanoyl-ACP hydro-lyase, EC 4.2.1.59
   12-methyl-3-hydroxy-tridecanoyl-ACP => 12-methyl-trans-tridec-2-enoyl-ACP + H2O  (cytosol)
   Genes: 6666666.58896.peg.4486

20. 12-methyl-trans-tridec-2-enoyl-ACPNAD+ oxidoreductase (A-specific), EC 1.3.1.9
   12-methyl-trans-tridec-2-enoyl-ACP + H+ + NADH => 12-methyl-tridecanoyl-ACP + NAD+  (cytosol)
   Genes: 6666666.58896.peg.4469

21. 12-methyl-tridecanoyl-ACPmalonyl-[acyl-carrier-protein] C-acyltransferase (decarboxylating), EC 2.3.1.41
   12-methyl-tridecanoyl-ACP + H+ + Malonyl-[acyl-carrier protein] => 14-methyl-3-oxo-pentadecanoyl-ACP + acyl carrier protein + CO2  (cytosol)
   Genes: (6666666.58896.peg.134 or 6666666.58896.peg.4088) and 6666666.58896.peg.3589

22. 14-methyl-3-oxo-pentadecanoyl-ACPNADP+ oxidoreductase, EC 1.1.1.100
   14-methyl-3-oxo-pentadecanoyl-ACP + H+ + NADPH <=> 14-methyl-3-hydroxy-pentadecanoyl-ACP + NADP+  (cytosol)
   Genes: 6666666.58896.peg.2043 or 6666666.58896.peg.4021 or 6666666.58896.peg.1024 or 6666666.58896.peg.2546

23. 14-methyl-3-hydroxy-pentadecanoyl-ACP hydro-lyase, EC 4.2.1.59
   14-methyl-3-hydroxy-pentadecanoyl-ACP => 14-methyl-trans-pentadec-2-enoyl-ACP + H2O  (cytosol)
   Genes: 6666666.58896.peg.4486

24. 14-methyl-trans-pentadec-2-enoyl-ACPNAD+ oxidoreductase (A-specific), EC 1.3.1.9
   14-methyl-trans-pentadec-2-enoyl-ACP + H+ + NADH => 14-methyl-pentadecanoyl-ACP + NAD+  (cytosol)
   Genes: 6666666.58896.peg.4469

25. 3-methylbutanoyl-ACPmalonyl-[acyl-carrier-protein] C-acyltransferase (decarboxylating), EC 2.3.1.41
   3-methylbutanoyl-ACP,isovaleryl-ACP + H+ + Malonyl-[acyl-carrier protein] => 5-methyl-3-oxo-hexanoyl-ACP + acyl carrier protein + CO2  (cytosol)
   Genes: (6666666.58896.peg.134 or 6666666.58896.peg.4088) and 6666666.58896.peg.3589

26. 5-methyl-3-oxo-hexanoyl-ACPNADP+ oxidoreductase, EC 1.1.1.100
   5-methyl-3-oxo-hexanoyl-ACP + H+ + NADPH <=> 5-methyl-3-hydroxy-hexanoyl-ACP + NADP+  (cytosol)
   Genes: 6666666.58896.peg.2043 or 6666666.58896.peg.4021 or 6666666.58896.peg.1024 or 6666666.58896.peg.2546

27. 5-methyl-3-hydroxy-hexanoyl-ACP hydro-lyase, EC 4.2.1.59
   5-methyl-3-hydroxy-hexanoyl-ACP => 5-methyl-trans-hex-2-enoyl-ACP + H2O  (cytosol)
   Genes: 6666666.58896.peg.4486

28. 5-methyl-trans-hex-2-enoyl-ACPNAD+ oxidoreductase (A-specific), EC 1.3.1.9
   5-methyl-trans-hex-2-enoyl-ACP + H+ + NADH => 5-methyl-hexanoyl-ACP + NAD+  (cytosol)
   Genes: 6666666.58896.peg.4469

29. 5-methyl-hexanoyl-ACPmalonyl-[acyl-carrier-protein] C-acyltransferase (decarboxylating), EC 2.3.1.41
   5-methyl-hexanoyl-ACP + H+ + Malonyl-[acyl-carrier protein] => 7-methyl-3-oxo-octanoyl-ACP + acyl carrier protein + CO2  (cytosol)
   Genes: (6666666.58896.peg.134 or 6666666.58896.peg.4088) and 6666666.58896.peg.3589

30. 7-methyl-3-oxo-octanoyl-ACPNADP+ oxidoreductase, EC 1.1.1.100
   7-methyl-3-oxo-octanoyl-ACP + H+ + NADPH <=> 7-methyl-3-hydroxy-octanoyl-ACP + NADP+  (cytosol)
   Genes: 6666666.58896.peg.2043 or 6666666.58896.peg.4021 or 6666666.58896.peg.1024 or 6666666.58896.peg.2546

31. 7-methyl-3-hydroxy-octanoyl-ACP hydro-lyase, EC 4.2.1.59
   7-methyl-3-hydroxy-octanoyl-ACP => 7-methyl-trans-oct-2-enoyl-ACP + H2O  (cytosol)
   Genes: 6666666.58896.peg.4486

32. 7-methyl-trans-oct-2-enoyl-ACPNAD+ oxidoreductase (A-specific), EC 1.3.1.9
   7-methyl-trans-oct-2-enoyl-ACP + H+ + NADH => 7-methyl-octanoyl-ACP + NAD+  (cytosol)
   Genes: 6666666.58896.peg.4469

33. 7-methyl-octanoyl-ACPmalonyl-[acyl-carrier-protein] C-acyltransferase (decarboxylating), EC 2.3.1.41
   7-methyl-octanoyl-ACP + H+ + Malonyl-[acyl-carrier protein] => 9-methyl-3-oxo-decanoyl-ACP + acyl carrier protein + CO2  (cytosol)
   Genes: (6666666.58896.peg.134 or 6666666.58896.peg.4088) and 6666666.58896.peg.3589

34. 9-methyl-3-oxo-decanoyl-ACPNADP+ oxidoreductase, EC 1.1.1.100
   9-methyl-3-oxo-decanoyl-ACP + H+ + NADPH <=> 9-methyl-3-hydroxy-decanoyl-ACP + NADP+  (cytosol)
   Genes: 6666666.58896.peg.2043 or 6666666.58896.peg.4021 or 6666666.58896.peg.1024 or 6666666.58896.peg.2546

35. 9-methyl-3-hydroxy-decanoyl-ACP hydro-lyase, EC 4.2.1.59
   9-methyl-3-hydroxy-decanoyl-ACP => 9-methyl-trans-dec-2-enoyl-ACP + H2O  (cytosol)
   Genes: 6666666.58896.peg.4486

36. 9-methyl-trans-dec-2-enoyl-ACPNAD+ oxidoreductase (A-specific), EC 1.3.1.9
   9-methyl-trans-dec-2-enoyl-ACP + H+ + NADH => 9-methyl-decanoyl-ACP + NAD+  (cytosol)
   Genes: 6666666.58896.peg.4469

37. 9-methyl-decanoyl-ACPmalonyl-[acyl-carrier-protein] C-acyltransferase (decarboxylating), EC 2.3.1.41
   9-methyl-decanoyl-ACP + H+ + Malonyl-[acyl-carrier protein] => 11-methyl-3-oxo-dodecanoyl-ACP + acyl carrier protein + CO2  (cytosol)
   Genes: (6666666.58896.peg.134 or 6666666.58896.peg.4088) and 6666666.58896.peg.3589

38. 11-methyl-3-oxo-dodecanoyl-ACPNADP+ oxidoreductase, EC 1.1.1.100
   11-methyl-3-oxo-dodecanoyl-ACP + H+ + NADPH <=> 11-methyl-3-hydroxy-dodecanoyl-ACP + NADP+  (cytosol)
   Genes: 6666666.58896.peg.2043 or 6666666.58896.peg.4021 or 6666666.58896.peg.1024 or 6666666.58896.peg.2546

39. 11-methyl-3-hydroxy-dodecanoyl-ACP hydro-lyase, EC 4.2.1.59
   11-methyl-3-hydroxy-dodecanoyl-ACP => 11-methyl-trans-dodec-2-enoyl-ACP + H2O  (cytosol)
   Genes: 6666666.58896.peg.4486

40. 11-methyl-trans-dodec-2-enoyl-ACPNAD+ oxidoreductase (A-specific), EC 1.3.1.9
   11-methyl-trans-dodec-2-enoyl-ACP + H+ + NADH => 11-methyl-dodecanoyl-ACP + NAD+  (cytosol)
   Genes: 6666666.58896.peg.4469

41. 11-methyl-dodecanoyl-ACPmalonyl-[acyl-carrier-protein] C-acyltransferase (decarboxylating), EC 2.3.1.41
   11-methyl-dodecanoyl-ACP + H+ + Malonyl-[acyl-carrier protein] => 13-methyl-3-oxo-tetra-decanoyl-ACP + acyl carrier protein + CO2  (cytosol)
   Genes: (6666666.58896.peg.134 or 6666666.58896.peg.4088) and 6666666.58896.peg.3589

42. 13-methyl-3-oxo-tetra-decanoyl-ACPNADP+ oxidoreductase, EC 1.1.1.100
   13-methyl-3-oxo-tetra-decanoyl-ACP + H+ + NADPH <=> 13-methyl-3-hydroxy-tetra-decanoyl-ACP + NADP+  (cytosol)
   Genes: 6666666.58896.peg.2043 or 6666666.58896.peg.4021 or 6666666.58896.peg.1024 or 6666666.58896.peg.2546

43. 13-methyl-3-hydroxy-tetra-decanoyl-ACP hydro-lyase, EC 4.2.1.59
   13-methyl-3-hydroxy-tetra-decanoyl-ACP => 13-methyl-trans-tetra-dec-2-enoyl-ACP + H2O  (cytosol)
   Genes: 6666666.58896.peg.4486

44. 13-methyl-trans-tetra-dec-2-enoyl-ACPNAD+ oxidoreductase (A-specific), EC 1.3.1.9
   13-methyl-trans-tetra-dec-2-enoyl-ACP + H+ + NADH => 13-methyl-tetra-decanoyl-ACP + NAD+  (cytosol)
   Genes: 6666666.58896.peg.4469

45. 13-methyl-tetra-decanoyl-ACPmalonyl-[acyl-carrier-protein] C-acyltransferase (decarboxylating), EC 2.3.1.41
   13-methyl-tetra-decanoyl-ACP + H+ + Malonyl-[acyl-carrier protein] => 15-methyl-3-oxo-hexa-decanoyl-ACP + acyl carrier protein + CO2  (cytosol)
   Genes: (6666666.58896.peg.134 or 6666666.58896.peg.4088) and 6666666.58896.peg.3589

46. 15-methyl-3-oxo-hexa-decanoyl-ACPNADP+ oxidoreductase, EC 1.1.1.100
   15-methyl-3-oxo-hexa-decanoyl-ACP + H+ + NADPH <=> 15-methyl-3-hydroxy-hexa-decanoyl-ACP + NADP+  (cytosol)
   Genes: 6666666.58896.peg.2043 or 6666666.58896.peg.4021 or 6666666.58896.peg.1024 or 6666666.58896.peg.2546

47. 15-methyl-3-hydroxy-hexa-decanoyl-ACP hydro-lyase, EC 4.2.1.59
   15-methyl-3-hydroxy-hexa-decanoyl-ACP => 15-methyl-trans-hexa-dec-2-enoyl-ACP + H2O  (cytosol)
   Genes: 6666666.58896.peg.4486

48. 15-methyl-trans-hexa-dec-2-enoyl-ACPNAD+ oxidoreductase (A-specific), EC 1.3.1.9
   15-methyl-trans-hexa-dec-2-enoyl-ACP + H+ + NADH => 15-methyl-hexa-decanoyl-ACP + NAD+  (cytosol)
   Genes: 6666666.58896.peg.4469

49. 4-methyl-3-oxo-hexanoyl-ACPmalonyl-[acyl-carrier-protein] C-acyltransferase (decarboxylating), EC 2.3.1.41
   2-methylbutanoyl-ACP,2-methylbutyryl-ACP + H+ + Malonyl-[acyl-carrier protein] => 4-methyl-3-oxo-hexanoyl-ACP + acyl carrier protein + CO2  (cytosol)
   Genes: (6666666.58896.peg.134 or 6666666.58896.peg.4088) and 6666666.58896.peg.3589

50. 4-methyl-3-oxo-hexanoyl-ACPNADP+ oxidoreductase, EC 1.1.1.100
   4-methyl-3-oxo-hexanoyl-ACP + H+ + NADPH <=> 4-methyl-3-hydroxy-hexanoyl-ACP + NADP+  (cytosol)
   Genes: 6666666.58896.peg.2043 or 6666666.58896.peg.4021 or 6666666.58896.peg.1024 or 6666666.58896.peg.2546

51. 4-methyl-3-hydroxy-hexanoyl-ACP hydro-lyase, EC 4.2.1.59
   4-methyl-3-hydroxy-hexanoyl-ACP => 4-methyl-trans-hex-2-enoyl-ACP + H2O  (cytosol)
   Genes: 6666666.58896.peg.4486

52. 4-methyl-trans-hex-2-enoyl-ACPNAD+ oxidoreductase (A-specific), EC 1.3.1.9
   4-methyl-trans-hex-2-enoyl-ACP + H+ + NADH => 4-methyl-hexanoyl-ACP + NAD+  (cytosol)
   Genes: 6666666.58896.peg.4469

53. 4-methyl-hexanoyl-ACPmalonyl-[acyl-carrier-protein] C-acyltransferase (decarboxylating), EC 2.3.1.41
   4-methyl-hexanoyl-ACP + H+ + Malonyl-[acyl-carrier protein] => 6-methyl-3-oxo-octanoyl-ACP + acyl carrier protein + CO2  (cytosol)
   Genes: (6666666.58896.peg.134 or 6666666.58896.peg.4088) and 6666666.58896.peg.3589

54. 6-methyl-3-oxo-octanoyl-ACPNADP+ oxidoreductase, EC 1.1.1.100
   6-methyl-3-oxo-octanoyl-ACP + H+ + NADPH <=> 6-methyl-3-hydroxy-octanoyl-ACP + NADP+  (cytosol)
   Genes: 6666666.58896.peg.2043 or 6666666.58896.peg.4021 or 6666666.58896.peg.1024 or 6666666.58896.peg.2546

55. 6-methyl-3-hydroxy-octanoyl-ACP hydro-lyase, EC 4.2.1.59
   6-methyl-3-hydroxy-octanoyl-ACP => 6-methyl-trans-oct-2-enoyl-ACP + H2O  (cytosol)
   Genes: 6666666.58896.peg.4486

56. 6-methyl-trans-oct-2-enoyl-ACPNAD+ oxidoreductase (A-specific), EC 1.3.1.9
   6-methyl-trans-oct-2-enoyl-ACP + H+ + NADH => 6-methyl-octanoyl-ACP + NAD+  (cytosol)
   Genes: 6666666.58896.peg.4469

57. 6-methyl-octanoyl-ACPmalonyl-[acyl-carrier-protein] C-acyltransferase (decarboxylating), EC 2.3.1.41
   6-methyl-octanoyl-ACP + H+ + Malonyl-[acyl-carrier protein] => 8-methyl-3-oxo-decanoyl-ACP + acyl carrier protein + CO2  (cytosol)
   Genes: (6666666.58896.peg.134 or 6666666.58896.peg.4088) and 6666666.58896.peg.3589

58. 8-methyl-3-oxo-decanoyl-ACPNADP+ oxidoreductase, EC 1.1.1.100
   8-methyl-3-oxo-decanoyl-ACP + H+ + NADPH <=> 8-methyl-3-hydroxy-decanoyl-ACP + NADP+  (cytosol)
   Genes: 6666666.58896.peg.2043 or 6666666.58896.peg.4021 or 6666666.58896.peg.1024 or 6666666.58896.peg.2546

59. 8-methyl-3-hydroxy-decanoyl-ACP hydro-lyase, EC 4.2.1.59
   8-methyl-3-hydroxy-decanoyl-ACP => 8-methyl-trans-dec-2-enoyl-ACP + H2O  (cytosol)
   Genes: 6666666.58896.peg.4486

60. 8-methyl-trans-dec-2-enoyl-ACPNAD+ oxidoreductase (A-specific), EC 1.3.1.9
   8-methyl-trans-dec-2-enoyl-ACP + H+ + NADH => 8-methyl-decanoyl-ACP + NAD+  (cytosol)
   Genes: 6666666.58896.peg.4469

61. 8-methyl-decanoyl-ACPmalonyl-[acyl-carrier-protein] C-acyltransferase (decarboxylating), EC 2.3.1.41
   8-methyl-decanoyl-ACP + H+ + Malonyl-[acyl-carrier protein] => 10-methyl-3-oxo-dodecanoyl-ACP + acyl carrier protein + CO2  (cytosol)
   Genes: (6666666.58896.peg.134 or 6666666.58896.peg.4088) and 6666666.58896.peg.3589

62. 10-methyl-3-oxo-dodecanoyl-ACPNADP+ oxidoreductase, EC 1.1.1.100
   10-methyl-3-oxo-dodecanoyl-ACP + H+ + NADPH <=> 10-methyl-3-hydroxy-dodecanoyl-ACP + NADP+  (cytosol)
   Genes: 6666666.58896.peg.2043 or 6666666.58896.peg.4021 or 6666666.58896.peg.1024 or 6666666.58896.peg.2546

63. 10-methyl-3-hydroxy-dodecanoyl-ACP hydro-lyase, EC 4.2.1.59
   10-methyl-3-hydroxy-dodecanoyl-ACP => 10-methyl-trans-dodec-2-enoyl-ACP + H2O  (cytosol)
   Genes: 6666666.58896.peg.4486

64. 10-methyl-trans-dodec-2-enoyl-ACPNAD+ oxidoreductase (A-specific), EC 1.3.1.9
   10-methyl-trans-dodec-2-enoyl-ACP + H+ + NADH => 10-methyl-dodecanoyl-ACP + NAD+  (cytosol)
   Genes: 6666666.58896.peg.4469

65. 10-methyl-dodecanoyl-ACPmalonyl-[acyl-carrier-protein] C-acyltransferase (decarboxylating), EC 2.3.1.41
   10-methyl-dodecanoyl-ACP + H+ + Malonyl-[acyl-carrier protein] => 12-methyl-3-oxo-tetra-decanoyl-ACP + acyl carrier protein + CO2  (cytosol)
   Genes: (6666666.58896.peg.134 or 6666666.58896.peg.4088) and 6666666.58896.peg.3589

66. 12-methyl-3-oxo-tetra-decanoyl-ACPNADP+ oxidoreductase, EC 1.1.1.100
   12-methyl-3-oxo-tetra-decanoyl-ACP + H+ + NADPH <=> 12-methyl-3-hydroxy-tetra-decanoyl-ACP + NADP+  (cytosol)
   Genes: 6666666.58896.peg.2043 or 6666666.58896.peg.4021 or 6666666.58896.peg.1024 or 6666666.58896.peg.2546

67. 12-methyl-3-hydroxy-tetra-decanoyl-ACP hydro-lyase, EC 4.2.1.59
   12-methyl-3-hydroxy-tetra-decanoyl-ACP => 12-methyl-trans-tetra-dec-2-enoyl-ACP + H2O  (cytosol)
   Genes: 6666666.58896.peg.4486

68. 12-methyl-trans-tetra-dec-2-enoyl-ACPNAD+ oxidoreductase (A-specific), EC 1.3.1.9
   12-methyl-trans-tetra-dec-2-enoyl-ACP + H+ + NADH => 12-methyl-tetra-decanoyl-ACP + NAD+  (cytosol)
   Genes: 6666666.58896.peg.4469

69. 12-methyl-tetra-decanoyl-ACPmalonyl-[acyl-carrier-protein] C-acyltransferase (decarboxylating), EC 2.3.1.41
   12-methyl-tetra-decanoyl-ACP + H+ + Malonyl-[acyl-carrier protein] => 14-methyl-3-oxo-hexa-decanoyl-ACP + acyl carrier protein + CO2  (cytosol)
   Genes: (6666666.58896.peg.134 or 6666666.58896.peg.4088) and 6666666.58896.peg.3589

70. 14-methyl-3-oxo-hexa-decanoyl-ACPNADP+ oxidoreductase, EC 1.1.1.100
   14-methyl-3-oxo-hexa-decanoyl-ACP + H+ + NADPH <=> 14-methyl-3-hydroxy-hexa-decanoyl-ACP + NADP+  (cytosol)
   Genes: 6666666.58896.peg.2043 or 6666666.58896.peg.4021 or 6666666.58896.peg.1024 or 6666666.58896.peg.2546

71. 14-methyl-3-hydroxy-hexa-decanoyl-ACP hydro-lyase, EC 4.2.1.59
   14-methyl-3-hydroxy-hexa-decanoyl-ACP => 14-methyl-trans-hexa-dec-2-enoyl-ACP + H2O  (cytosol)
   Genes: 6666666.58896.peg.4486

72. 14-methyl-trans-hexa-dec-2-enoyl-ACPNAD+ oxidoreductase (A-specific), EC 1.3.1.9
   14-methyl-trans-hexa-dec-2-enoyl-ACP + H+ + NADH => 14-methyl-hexa-decanoyl-ACP + NAD+  (cytosol)
   Genes: 6666666.58896.peg.4469

73. fatty-acid--CoA ligase (tetradecanoate)
   ATP + CoA + tetradecanoate (n-C14:0) <=> AMP + Diphosphate + Tetradecanoyl-CoA (n-C14:0CoA)  (cytosol)
   Genes: 6666666.58896.peg.1304 or 6666666.58896.peg.720 or 6666666.58896.peg.2315 or 6666666.58896.peg.3789 or 6666666.58896.peg.2973

74. C160 Fatty Acid Activation, EC 6.2.1.3
   ATP + CoA + Hexadecanoate (n-C16:0) => AMP + Palmitoyl-CoA (n-C16:0CoA) + Diphosphate  (cytosol)
   Genes: 6666666.58896.peg.1304 or 6666666.58896.peg.720 or 6666666.58896.peg.2315 or 6666666.58896.peg.3789 or 6666666.58896.peg.2973

75. Fatty-Acid- Coenzyme A Ligase (Hexadecenoate)
   ATP + CoA + Hexadecenoate (n-C16:1) <=> AMP + Hexadecenoyl-CoA (n-C16:1CoA) + Diphosphate  (cytosol)
   Genes: 6666666.58896.peg.1304 or 6666666.58896.peg.720 or 6666666.58896.peg.2315 or 6666666.58896.peg.3789 or 6666666.58896.peg.2973

76. C180 Fatty Acid Activation, EC 6.2.1.3
   ATP + CoA + octadecanoate (n-C18:0) => AMP + Diphosphate + Stearoyl-CoA (n-C18:0CoA)  (cytosol)
   Genes: 6666666.58896.peg.1304 or 6666666.58896.peg.720 or 6666666.58896.peg.2315 or 6666666.58896.peg.3789 or 6666666.58896.peg.2973

77. C181 Fatty Acid Activation, EC 6.2.1.3
   ATP + CoA + octadecenoate (n-C18:1) => AMP + Octadecenoyl-CoA (n-C18:1CoA) + Diphosphate  (cytosol)
   Genes: 6666666.58896.peg.1304 or 6666666.58896.peg.720 or 6666666.58896.peg.2315 or 6666666.58896.peg.3789 or 6666666.58896.peg.2973

78. fatty-acid--CoA ligase (ANTEISO15), EC 6.2.1.3
   ATP + CoA + Fatty acid (Anteiso-C15:0) <=> fa4coa,Anteiso-C15:0 CoA Anteisopentadecanoyl-CoA + AMP + Diphosphate  (cytosol)
   Genes: 6666666.58896.peg.1304 or 6666666.58896.peg.720 or 6666666.58896.peg.2315 or 6666666.58896.peg.3789 or 6666666.58896.peg.2973

79. fatty-acid--CoA ligase (ANTEISO17), EC 6.2.1.3
   ATP + CoA + Fatty acid (Anteiso-C17:0) <=> fa12coa,Anteiso-C17:0 CoA Anteisoheptadecanoyl-CoA + AMP + Diphosphate  (cytosol)
   Genes: 6666666.58896.peg.1304 or 6666666.58896.peg.720 or 6666666.58896.peg.2315 or 6666666.58896.peg.3789 or 6666666.58896.peg.2973

80. fatty-acid--CoA ligase (ISO14), EC 6.2.1.3
   ATP + CoA + Fatty acid (Iso-C14:0) <=> AMP + fa1coa,Iso-C14:0 CoA Isotetradecanoyl-CoA + Diphosphate  (cytosol)
   Genes: 6666666.58896.peg.1304 or 6666666.58896.peg.720 or 6666666.58896.peg.2315 or 6666666.58896.peg.3789 or 6666666.58896.peg.2973

81. fatty-acid--CoA ligase (ISO15), EC 6.2.1.3
   ATP + CoA + Fatty acid (Iso-C15:0) <=> AMP + fa3coa,Iso-C15:0 CoA Isopentadecanoyl-CoA + Diphosphate  (cytosol)
   Genes: 6666666.58896.peg.1304 or 6666666.58896.peg.720 or 6666666.58896.peg.2315 or 6666666.58896.peg.3789 or 6666666.58896.peg.2973

82. fatty-acid--CoA ligase (ISO16), EC 6.2.1.3
   ATP + CoA + Fatty acid (iso-C16:0) <=> AMP + fa6coa,Iso-C16:0 CoA Isohexadecanoyl-CoA + Diphosphate  (cytosol)
   Genes: 6666666.58896.peg.1304 or 6666666.58896.peg.720 or 6666666.58896.peg.2315 or 6666666.58896.peg.3789 or 6666666.58896.peg.2973

83. fatty-acid--CoA ligase (ISO17), EC 6.2.1.3
   ATP + CoA + Fatty acid (Iso-C17:0) <=> AMP + fa11coa, Iso-C17:0 CoA Isoheptadecanoyl-CoA + Diphosphate  (cytosol)
   Genes: 6666666.58896.peg.1304 or 6666666.58896.peg.720 or 6666666.58896.peg.2315 or 6666666.58896.peg.3789 or 6666666.58896.peg.2973

84. beta-ketoacyl-ACP synthase, EC 2.3.1.41
   Acetyl-ACP + H+ + Malonyl-[acyl-carrier protein] => acyl carrier protein + Acetoacetyl-ACP + CO2  (cytosol)
   Genes: (6666666.58896.peg.134 or 6666666.58896.peg.4088) and 6666666.58896.peg.3589

85. 3-oxoacyl-[acyl-carrier-protein] reductase (n-C4:0), EC 1.1.1.100
   Acetoacetyl-ACP + H+ + NADPH <=> (3R)-3-Hydroxyacyl-[acyl-carrier protein] + NADP+  (cytosol)
   Genes: 6666666.58896.peg.2043 or 6666666.58896.peg.4021 or 6666666.58896.peg.1024 or 6666666.58896.peg.2546

86. 3-hydroxyacyl-[acyl-carrier-protein] dehydratase (n-C4:0), EC 4.2.1.59
   (3R)-3-Hydroxyacyl-[acyl-carrier protein] => But-2-enoyl-[acyl-carrier protein] + H2O  (cytosol)
   Genes: 6666666.58896.peg.4486

87. enoyl-[acyl-carrier-protein] reductase (NADH) (n-C4:0), EC 1.3.1.9
   But-2-enoyl-[acyl-carrier protein] + H+ + NADH => Butyryl-ACP (n-C4:0ACP) + NAD+  (cytosol)
   Genes: 6666666.58896.peg.4469

88. 3-oxoacyl-[acyl-carrier-protein] synthase (n-C6:0), EC 2.3.1.41
   Butyryl-ACP (n-C4:0ACP) + H+ + Malonyl-[acyl-carrier protein] => 3-Oxohexanoyl-[acyl-carrier protein] + acyl carrier protein + CO2  (cytosol)
   Genes: (6666666.58896.peg.134 or 6666666.58896.peg.4088) and 6666666.58896.peg.3589

89. 3-oxoacyl-[acyl-carrier-protein] reductase (n-C6:0), EC 1.1.1.100
   3-Oxohexanoyl-[acyl-carrier protein] + H+ + NADPH <=> (R)-3-Hydroxyhexanoyl-[acyl-carrier protein] + NADP+  (cytosol)
   Genes: 6666666.58896.peg.2043 or 6666666.58896.peg.4021 or 6666666.58896.peg.1024 or 6666666.58896.peg.2546

90. 3-hydroxyacyl-[acyl-carrier-protein] dehydratase (n-C6:0), EC 4.2.1.59
   (R)-3-Hydroxyhexanoyl-[acyl-carrier protein] => H2O + trans-Hex-2-enoyl-[acyl-carrier protein]  (cytosol)
   Genes: 6666666.58896.peg.4486

91. enoyl-[acyl-carrier-protein] reductase (NADH) (n-C6:0), EC 1.3.1.9
   H+ + NADH + trans-Hex-2-enoyl-[acyl-carrier protein] => Hexanoyl-ACP (n-C6:0ACP) + NAD+  (cytosol)
   Genes: 6666666.58896.peg.4469

92. 3-oxoacyl-[acyl-carrier-protein] synthase (n-C8:0), EC 2.3.1.41
   H+ + Hexanoyl-ACP (n-C6:0ACP) + Malonyl-[acyl-carrier protein] => 3-Oxooctanoyl-[acyl-carrier protein] + acyl carrier protein + CO2  (cytosol)
   Genes: (6666666.58896.peg.134 or 6666666.58896.peg.4088) and 6666666.58896.peg.3589

93. 3-oxoacyl-[acyl-carrier-protein] reductase (n-C8:0), EC 1.1.1.100
   3-Oxooctanoyl-[acyl-carrier protein] + H+ + NADPH <=> (R)-3-Hydroxyoctanoyl-[acyl-carrier protein] + NADP+  (cytosol)
   Genes: 6666666.58896.peg.2043 or 6666666.58896.peg.4021 or 6666666.58896.peg.1024 or 6666666.58896.peg.2546

94. 3-hydroxyacyl-[acyl-carrier-protein] dehydratase (n-C8:0), EC 4.2.1.59
   (R)-3-Hydroxyoctanoyl-[acyl-carrier protein] => H2O + trans-Oct-2-enoyl-[acyl-carrier protein]  (cytosol)
   Genes: 6666666.58896.peg.4486

95. enoyl-[acyl-carrier-protein] reductase (NADH) (n-C8:0), EC 1.3.1.9
   H+ + NADH + trans-Oct-2-enoyl-[acyl-carrier protein] => NAD+ + Octanoyl-ACP (n-C8:0ACP)  (cytosol)
   Genes: 6666666.58896.peg.4469

96. 3-oxoacyl-[acyl-carrier-protein] synthase (n-C10:0), EC 2.3.1.41
   H+ + Malonyl-[acyl-carrier protein] + Octanoyl-ACP (n-C8:0ACP) => 3-Oxodecanoyl-[acyl-carrier protein] + acyl carrier protein + CO2  (cytosol)
   Genes: (6666666.58896.peg.134 or 6666666.58896.peg.4088) and 6666666.58896.peg.3589

97. 3-oxoacyl-[acyl-carrier-protein] reductase (n-C10:0), EC 1.1.1.100
   3-Oxodecanoyl-[acyl-carrier protein] + H+ + NADPH <=> (R)-3-Hydroxydecanoyl-[acyl-carrier protein] + NADP+  (cytosol)
   Genes: 6666666.58896.peg.2043 or 6666666.58896.peg.4021 or 6666666.58896.peg.1024 or 6666666.58896.peg.2546

98. 3-hydroxyacyl-[acyl-carrier-protein] dehydratase (n-C10:0), EC 4.2.1.59
   (R)-3-Hydroxydecanoyl-[acyl-carrier protein] => H2O + trans-Dec-2-enoyl-[acyl-carrier protein]  (cytosol)
   Genes: 6666666.58896.peg.4486

99. enoyl-[acyl-carrier-protein] reductase (NADH) (n-C10:0), EC 1.3.1.9
   H+ + NADH + trans-Dec-2-enoyl-[acyl-carrier protein] => Decanoyl-ACP (n-C10:0ACP) + NAD+  (cytosol)
   Genes: 6666666.58896.peg.4469

100. 3-oxoacyl-[acyl-carrier-protein] synthase (n-C12:0), EC 2.3.1.41
   Decanoyl-ACP (n-C10:0ACP) + H+ + Malonyl-[acyl-carrier protein] => 3-Oxododecanoyl-[acyl-carrier protein] + acyl carrier protein + CO2  (cytosol)
   Genes: (6666666.58896.peg.134 or 6666666.58896.peg.4088) and 6666666.58896.peg.3589

101. 3-oxoacyl-[acyl-carrier-protein] reductase (n-C12:0), EC 1.1.1.100
   3-Oxododecanoyl-[acyl-carrier protein] + H+ + NADPH <=> (R)-3-Hydroxydodecanoyl-[acyl-carrier protein] + NADP+  (cytosol)
   Genes: 6666666.58896.peg.2043 or 6666666.58896.peg.4021 or 6666666.58896.peg.1024 or 6666666.58896.peg.2546

102. 3-hydroxyacyl-[acyl-carrier-protein] dehydratase (n-C12:0), EC 4.2.1.59
   (R)-3-Hydroxydodecanoyl-[acyl-carrier protein] => H2O + trans-Dodec-2-enoyl-[acyl-carrier protein]  (cytosol)
   Genes: 6666666.58896.peg.4486

103. enoyl-[acyl-carrier-protein] reductase (NADH) (n-C12:0), EC 1.3.1.9
   H+ + NADH + trans-Dodec-2-enoyl-[acyl-carrier protein] => Dodecanoyl-ACP (n-C12:0ACP) + NAD+  (cytosol)
   Genes: 6666666.58896.peg.4469

104. 3-oxoacyl-[acyl-carrier-protein] synthase (n-C14:0), EC 2.3.1.41
   Dodecanoyl-ACP (n-C12:0ACP) + H+ + Malonyl-[acyl-carrier protein] => 3-Oxotetradecanoyl-[acyl-carrier protein] + acyl carrier protein + CO2  (cytosol)
   Genes: (6666666.58896.peg.134 or 6666666.58896.peg.4088) and 6666666.58896.peg.3589

105. 3-oxoacyl-[acyl-carrier-protein] reductase (n-C14:0), EC 1.1.1.100
   3-Oxotetradecanoyl-[acyl-carrier protein] + H+ + NADPH <=> (R)-3-Hydroxytetradecanoyl-[acyl-carrier protein] + NADP+  (cytosol)
   Genes: 6666666.58896.peg.2043 or 6666666.58896.peg.4021 or 6666666.58896.peg.1024 or 6666666.58896.peg.2546

106. 3-hydroxyacyl-[acyl-carrier-protein] dehydratase (n-C14:0), EC 4.2.1.59
   (R)-3-Hydroxytetradecanoyl-[acyl-carrier protein] => H2O + trans-Tetradec-2-enoyl-[acyl-carrier protein]  (cytosol)
   Genes: 6666666.58896.peg.4486

107. enoyl-[acyl-carrier-protein] reductase (NADH) (n-C14:0), EC 1.3.1.9
   H+ + NADH + trans-Tetradec-2-enoyl-[acyl-carrier protein] => Myristoyl-ACP (n-C14:0ACP) + NAD+  (cytosol)
   Genes: 6666666.58896.peg.4469

108. 3-oxoacyl-[acyl-carrier-protein] synthase (n-C16:0), EC 2.3.1.41
   H+ + Malonyl-[acyl-carrier protein] + Myristoyl-ACP (n-C14:0ACP) => 3-Oxohexadecanoyl-[acyl-carrier protein] + acyl carrier protein + CO2  (cytosol)
   Genes: (6666666.58896.peg.134 or 6666666.58896.peg.4088) and 6666666.58896.peg.3589

109. 3-oxoacyl-[acyl-carrier-protein] reductase (n-C16:0), EC 1.1.1.100
   3-Oxohexadecanoyl-[acyl-carrier protein] + H+ + NADPH <=> R-3-hydroxypalmitoyl-[acyl-carrier protein] + NADP+  (cytosol)
   Genes: 6666666.58896.peg.2043 or 6666666.58896.peg.4021 or 6666666.58896.peg.1024 or 6666666.58896.peg.2546

110. 3-hydroxyacyl-[acyl-carrier-protein] dehydratase (n-C16:0), EC 4.2.1.59
   R-3-hydroxypalmitoyl-[acyl-carrier protein] => H2O + trans-Hexadec-2-enoyl-[acyl-carrier protein]  (cytosol)
   Genes: 6666666.58896.peg.4486

111. enoyl-[acyl-carrier-protein] reductase (NADH) (n-C16:0), EC 1.3.1.9
   H+ + NADH + trans-Hexadec-2-enoyl-[acyl-carrier protein] => NAD+ + Palmitoyl-ACP (n-C16:0ACP)  (cytosol)
   Genes: 6666666.58896.peg.4469

112. 3-oxoacyl-[acyl-carrier-protein] synthase (n-C18:0), EC 2.3.1.41
   H+ + Malonyl-[acyl-carrier protein] + Palmitoyl-ACP (n-C16:0ACP) => 3-Oxooctadecanoyl-[acyl-carrier protein] + acyl carrier protein + CO2  (cytosol)
   Genes: (6666666.58896.peg.134 or 6666666.58896.peg.4088) and 6666666.58896.peg.3589

113. 3-oxoacyl-[acyl-carrier-protein] reductase (n-C18:0), EC 1.1.1.100
   3-Oxooctadecanoyl-[acyl-carrier protein] + H+ + NADPH <=> (R)-3-Hydroxyoctadecanoyl-[acyl-carrier protein] + NADP+  (cytosol)
   Genes: 6666666.58896.peg.2043 or 6666666.58896.peg.4021 or 6666666.58896.peg.1024 or 6666666.58896.peg.2546

114. 3-hydroxyacyl-[acyl-carrier-protein] dehydratase (n-C18:0), EC 4.2.1.59
   (R)-3-Hydroxyoctadecanoyl-[acyl-carrier protein] => H2O + trans-octadec-2-enoyl-[acyl-carrier protein]  (cytosol)
   Genes: 6666666.58896.peg.4486

115. enoyl-[acyl-carrier-protein] reductase (NADH) (n-C18:0), EC 1.3.1.9
   H+ + NADH + trans-octadec-2-enoyl-[acyl-carrier protein] => NAD+ + Octadecanoyl-ACP (n-C18:0ACP)  (cytosol)
   Genes: 6666666.58896.peg.4469

Genes: 6666666.58896.peg.4486, 6666666.58896.peg.2043, 6666666.58896.peg.4021, 6666666.58896.peg.1024, 6666666.58896.peg.2546, 6666666.58896.peg.134, 6666666.58896.peg.4088, 6666666.58896.peg.3589, 6666666.58896.peg.4469, 6666666.58896.peg.1304, 6666666.58896.peg.720, 6666666.58896.peg.2315, 6666666.58896.peg.3789, 6666666.58896.peg.2973

Subsystem: Fatty acid synthesis